Gut microbiome atlas model msp_0119: Transport
Organism: unclassified Acidaminococcaceae (metagenomic species pangenome msp_0119)
162 reactions.
The model file names no subsystems; reactions are grouped by the subsystem or pathway that their identifiers have in BiGG, VMH, KEGG or MetaCyc, so a group may be only a fragment of its pathway.

1. t_Cl
   Cl- [boundary] ⇌ Cl- [cytosol]

2. t_Sulfate
   Sulfate [boundary] ⇌ Sulfate [cytosol]

3. t_Cu2+
   Cu2+ [boundary] ⇌ Cu2+ [cytosol]

4. t_Mg
   Mg [boundary] ⇌ Mg [cytosol]

5. t_Ca2+
   Ca2+ [boundary] ⇌ Ca2+ [cytosol]

6. t_NH3
   NH3 [boundary] ⇌ NH3 [cytosol]

7. t_H2O
   H2O [boundary] ⇌ H2O [cytosol]

8. t_Biomass
   Biomass [boundary] ⇌ Biomass [cytosol]

9. t_Butyrate
   Butyrate [boundary] ⇌ Butyrate [cytosol]

10. t_D-Lactate
   D-Lactate [boundary] ⇌ D-Lactate [cytosol]

11. t_Ethanol
   Ethanol [boundary] ⇌ Ethanol [cytosol]

12. t_Formate
   Formate [boundary] ⇌ Formate [cytosol]

13. t_H2
   H2 [boundary] ⇌ H2 [cytosol]

14. t_L-Lactate
   L-Lactate [boundary] ⇌ L-Lactate [cytosol]

15. t_Nitrite
   Nitrite [boundary] ⇌ Nitrite [cytosol]

16. t_Phosphate
   Phosphate [boundary] ⇌ Phosphate [cytosol]

17. t_Propionate
   Propionate [boundary] ⇌ Propionate [cytosol]

18. t_O2
   O2 [boundary] ⇌ O2 [cytosol]

19. t_D-Glucose
   D-Glucose [boundary] ⇌ D-Glucose [cytosol]

20. t_CO2
   CO2 [boundary] ⇌ CO2 [cytosol]

21. t_Acetate
   Acetate [boundary] ⇌ Acetate [cytosol]

22. t_Succinate
   Succinate [boundary] ⇌ Succinate [cytosol]

23. t_(S,S)-2,3-Butanediol
   (S,S)-2,3-Butanediol [boundary] ⇌ (S,S)-2,3-Butanediol [cytosol]

24. t_H2S
   H2S [boundary] ⇌ H2S [cytosol]

25. t_Fe2
   Fe2+ [boundary] ⇌ Fe2+ [cytosol]

26. t_fe3
   fe3 [boundary] ⇌ fe3 [cytosol]

27. t_Acetaldehyde
   Acetaldehyde [boundary] ⇌ Acetaldehyde [cytosol]

28. t_Adenosine
   Adenosine [boundary] ⇌ Adenosine [cytosol]

29. t_AMP
   AMP [boundary] ⇌ AMP [cytosol]

30. t_Amylotriose
   Amylotriose [boundary] ⇌ Amylotriose [cytosol]

31. t_BIOT
   BIOT [boundary] ⇌ BIOT [cytosol]

32. t_Choline
   Choline [boundary] ⇌ Choline [cytosol]

33. t_Cytidine
   Cytidine [boundary] ⇌ Cytidine [cytosol]

34. t_Cytosine
   Cytosine [boundary] ⇌ Cytosine [cytosol]

35. t_DAlanine
   D-Alanine [boundary] ⇌ D-Alanine [cytosol]

36. t_Deoxyadenosine
   Deoxyadenosine [boundary] ⇌ Deoxyadenosine [cytosol]

37. t_Deoxycytidine
   Deoxycytidine [boundary] ⇌ Deoxycytidine [cytosol]

38. t_Deoxyguanosine
   Deoxyguanosine [boundary] ⇌ Deoxyguanosine [cytosol]

39. t_Deoxyinosine
   Deoxyinosine [boundary] ⇌ Deoxyinosine [cytosol]

40. t_Deoxyuridine
   Deoxyuridine [boundary] ⇌ Deoxyuridine [cytosol]

41. t_DRibose
   D-Ribose [boundary] ⇌ D-Ribose [cytosol]

42. t_GLUM
   GLUM [boundary] ⇌ GLUM [cytosol]

43. t_Glycerol
   Glycerol [boundary] ⇌ Glycerol [cytosol]

44. t_GSH
   GSH [boundary] ⇌ GSH [cytosol]

45. t_Guanine
   Guanine [boundary] ⇌ Guanine [cytosol]

46. t_H2S2O3
   H2S2O3 [boundary] ⇌ H2S2O3 [cytosol]

47. t_Heme
   Heme [boundary] ⇌ Heme [cytosol]

48. t_Homocysteine
   Homocysteine [boundary] ⇌ Homocysteine [cytosol]

49. t_HYXN
   HYXN [boundary] ⇌ HYXN [cytosol]

50. t_Inosine
   Inosine [boundary] ⇌ Inosine [cytosol]

51. t_LACT
   LACT [boundary] ⇌ LACT [cytosol]

52. t_LAlanine
   L-Alanine [boundary] ⇌ L-Alanine [cytosol]

53. t_LArabinose
   L-Arabinose [boundary] ⇌ L-Arabinose [cytosol]

54. t_LArginine
   L-Arginine [boundary] ⇌ L-Arginine [cytosol]

55. t_LAsparagine
   L-Asparagine [boundary] ⇌ L-Asparagine [cytosol]

56. t_LAspartate
   L-Aspartate [boundary] ⇌ L-Aspartate [cytosol]

57. t_LCysteine
   L-Cysteine [boundary] ⇌ L-Cysteine [cytosol]

58. t_LGlutamate
   L-Glutamate [boundary] ⇌ L-Glutamate [cytosol]

59. t_LGlutamine
   L-Glutamine [boundary] ⇌ L-Glutamine [cytosol]

60. t_LHistidine
   L-Histidine [boundary] ⇌ L-Histidine [cytosol]

61. t_LInositol
   L-Inositol [boundary] ⇌ L-Inositol [cytosol]

62. t_LIsoleucine
   L-Isoleucine [boundary] ⇌ L-Isoleucine [cytosol]

63. t_LLeucine
   L-Leucine [boundary] ⇌ L-Leucine [cytosol]

64. t_LLysine
   L-Lysine [boundary] ⇌ L-Lysine [cytosol]

65. t_LMethionine
   L-Methionine [boundary] ⇌ L-Methionine [cytosol]

66. t_LPhenylalanine
   L-Phenylalanine [boundary] ⇌ L-Phenylalanine [cytosol]

67. t_LThreonine
   L-Threonine [boundary] ⇌ L-Threonine [cytosol]

68. t_LTryptophan
   L-Tryptophan [boundary] ⇌ L-Tryptophan [cytosol]

69. t_LTyrosine
   L-Tyrosine [boundary] ⇌ L-Tyrosine [cytosol]

70. t_LValine
   L-Valine [boundary] ⇌ L-Valine [cytosol]

71. t_Maltose
   Maltose [boundary] ⇌ Maltose [cytosol]

72. t_Niacin
   Niacin [boundary] ⇌ Niacin [cytosol]

73. t_Ornithine
   Ornithine [boundary] ⇌ Ornithine [cytosol]

74. t_PPi
   PPi [boundary] ⇌ PPi [cytosol]

75. t_Pyridoxol
   Pyridoxol [boundary] ⇌ Pyridoxol [cytosol]

76. t_XAN
   XAN [boundary] ⇌ XAN [cytosol]

77. t_(R)3Hydroxybutanoate
   (R)-3-Hydroxybutanoate [boundary] ⇌ (R)-3-Hydroxybutanoate [cytosol]

78. t_1,3Propanediol
   1,3-Propanediol [boundary] ⇌ 1,3-Propanediol [cytosol]

79. t_5Deoxyadenosine
   5'-Deoxyadenosine [boundary] ⇌ 5'-Deoxyadenosine [cytosol]

80. t_Acetoacetate
   Acetoacetate [boundary] ⇌ Acetoacetate [cytosol]

81. t_Calomide
   Calomide [boundary] ⇌ Calomide [cytosol]

82. t_Cbl
   Cbl [boundary] ⇌ Cbl [cytosol]

83. t_CysGly
   Cys-Gly [boundary] ⇌ Cys-Gly [cytosol]

84. t_Dulcose
   Dulcose [boundary] ⇌ Dulcose [cytosol]

85. t_Glycine
   Glycine [boundary] ⇌ Glycine [cytosol]

86. t_Glycolaldehyde
   Glycolaldehyde [boundary] ⇌ Glycolaldehyde [cytosol]

87. t_LProline
   L-Proline [boundary] ⇌ L-Proline [cytosol]

88. t_Maltohexaose
   Maltohexaose [boundary] ⇌ Maltohexaose [cytosol]

89. t_Methanol
   Methanol [boundary] ⇌ Methanol [cytosol]

90. t_NAcetylDglucosamine
   N-Acetyl-D-glucosamine [boundary] ⇌ N-Acetyl-D-glucosamine [cytosol]

91. t_PM
   PM [boundary] ⇌ PM [cytosol]

92. t_Putrescine
   Putrescine [boundary] ⇌ Putrescine [cytosol]

93. t_Pyridoxal
   Pyridoxal [boundary] ⇌ Pyridoxal [cytosol]

94. t_Riboflavin
   Riboflavin [boundary] ⇌ Riboflavin [cytosol]

95. t_Sorbitol
   Sorbitol [boundary] ⇌ Sorbitol [cytosol]

96. t_Spermidine
   Spermidine [boundary] ⇌ Spermidine [cytosol]

97. t_Sucrose
   Sucrose [boundary] ⇌ Sucrose [cytosol]

98. t_Taurine
   Taurine [boundary] ⇌ Taurine [cytosol]

99. t_Thiamin
   Thiamin [boundary] ⇌ Thiamin [cytosol]

100. t_Thymidine
   Thymidine [boundary] ⇌ Thymidine [cytosol]

101. t_Thyminose
   Thyminose [boundary] ⇌ Thyminose [cytosol]

102. t_Uracil
   Uracil [boundary] ⇌ Uracil [cytosol]

103. t_Uridine
   Uridine [boundary] ⇌ Uridine [cytosol]

104. t_Mn2+
   Mn2+ [boundary] ⇌ Mn2+ [cytosol]

105. t_Formaldehyde
   Formaldehyde [boundary] ⇌ Formaldehyde [cytosol]

106. t_Fumarate
   Fumarate [boundary] ⇌ Fumarate [cytosol]

107. t_Oxidized glutathione
   Oxidized glutathione [boundary] ⇌ Oxidized glutathione [cytosol]

108. t_Adenine
   Adenine [boundary] ⇌ Adenine [cytosol]

109. t_Nicotinamide
   Nicotinamide [boundary] ⇌ Nicotinamide [cytosol]

110. t_4-Hydroxybenzoate
   4-Hydroxybenzoate [boundary] ⇌ 4-Hydroxybenzoate [cytosol]

111. t_Co2+
   Co2+ [boundary] ⇌ Co2+ [cytosol]

112. t_D-Glutamate
   D-Glutamate [boundary] ⇌ D-Glutamate [cytosol]

113. t_Chorismate
   Chorismate [boundary] ⇌ Chorismate [cytosol]

114. t_Folate
   Folate [boundary] ⇌ Folate [cytosol]

115. t_N-Acetyl-D-mannosamine
   N-Acetyl-D-mannosamine [boundary] ⇌ N-Acetyl-D-mannosamine [cytosol]

116. t_Siroheme
   Siroheme [boundary] ⇌ Siroheme [cytosol]

117. t_Pimelate
   Pimelate [boundary] ⇌ Pimelate [cytosol]

118. t_Menaquinone 7
   Menaquinone 7 [boundary] ⇌ Menaquinone 7 [cytosol]

119. NADH dehydrogenase (menaquinone-7 & 4 protons), EC 1.6.5.3
   NADH [cytosol] + 5 H+ [cytosol] + Menaquinone 7 [cytosol] → NAD [cytosol] + mql7 [cytosol] + 4 H+ [extracellularC]

120. NADH dehydrogenase (Menaquinone 7 & 2 protons)
   NADH [cytosol] + 3 H+ [cytosol] + Menaquinone 7 [cytosol] → NAD [cytosol] + mql7 [cytosol] + 2 H+ [extracellularC]

121. t_2-Demethylmenaquinone 8
   2-Demethylmenaquinone 8 [boundary] ⇌ 2-Demethylmenaquinone 8 [cytosol]

122. NADH dehydrogenase (demethylmenaquinone-8 & 3 protons) (periplasm), EC 1.6.5.3
   NADH [cytosol] + 2-Demethylmenaquinone 8 [cytosol] + H+ [extracellularC] → NAD [cytosol] + 2-Demethylmenaquinol 8 [cytosol]

123. NADH dehydrogenase (demethylmenaquinone-8 & 2.8 protons), EC 1.6.5.3
   NADH [cytosol] + 3.8 H+ [cytosol] + 2-Demethylmenaquinone 8 [cytosol] → NAD [cytosol] + 2-Demethylmenaquinol 8 [cytosol] + 2.8 H+ [extracellularC]

124. t_Menaquinone 8
   Menaquinone 8 [boundary] ⇌ Menaquinone 8 [cytosol]

125. NADH dehydrogenase (menaquinone-8 & 3 protons) (periplasm), EC 1.6.5.3
   NADH [cytosol] + 4 H+ [cytosol] + Menaquinone 8 [cytosol] → NAD [cytosol] + Menaquinol 8 [cytosol] + 3 H+ [extracellularC]

126. NADH dehydrogenase (menaquinone-8 & 2 protons), EC 1.6.5.3
   NADH [cytosol] + 3 H+ [cytosol] + Menaquinone 8 [cytosol] → NAD [cytosol] + Menaquinol 8 [cytosol] + 2 H+ [extracellularC]

127. t_Ubiquinone-8
   Ubiquinone-8 [boundary] ⇌ Ubiquinone-8 [cytosol]

128. t_2-Oxobutyrate
   2-Oxobutyrate [boundary] ⇌ 2-Oxobutyrate [cytosol]

129. t_3MOP
   3MOP [boundary] ⇌ 3MOP [cytosol]

130. t_ABEE
   ABEE [boundary] ⇌ ABEE [cytosol]

131. t_Neu5Ac
   Neu5Ac [boundary] ⇌ Neu5Ac [cytosol]

132. t_Glycerol-3-phosphate
   Glycerol-3-phosphate [boundary] ⇌ Glycerol-3-phosphate [cytosol]

133. t_H+
   H+ [boundary] ⇌ H+ [cytosol]

134. t_indol
   indol [boundary] ⇌ indol [cytosol]

135. t_Nicotinamide ribonucleotide
   Nicotinamide ribonucleotide [boundary] ⇌ Nicotinamide ribonucleotide [cytosol]

136. t_PAN
   PAN [boundary] ⇌ PAN [cytosol]

137. t_Pyridoxal phosphate
   Pyridoxal phosphate [boundary] ⇌ Pyridoxal phosphate [cytosol]

138. t_Zn2+
   Zn2+ [boundary] ⇌ Zn2+ [cytosol]

139. t_1,2-Diacyl-sn-glycerol dioctadecanoyl
   1,2-Diacyl-sn-glycerol dioctadecanoyl [boundary] ⇌ 1,2-Diacyl-sn-glycerol dioctadecanoyl [cytosol]

140. t_meso-2,6-Diaminopimelate
   meso-2,6-Diaminopimelate [boundary] ⇌ meso-2,6-Diaminopimelate [cytosol]

141. t_L-Serine
   L-Serine [boundary] ⇌ L-Serine [cytosol]

142. t_D-Fructose
   D-Fructose [boundary] ⇌ D-Fructose [cytosol]

143. t_D-Mannose
   D-Mannose [boundary] ⇌ D-Mannose [cytosol]

144. t_D-Mannitol
   D-Mannitol [boundary] ⇌ D-Mannitol [cytosol]

145. t_beta D-Galactose
   beta D-Galactose [boundary] ⇌ beta D-Galactose [cytosol]

146. t_L-Fucose
   L-Fucose [boundary] ⇌ L-Fucose [cytosol]

147. t_Starch
   Starch [boundary] ⇌ Starch [cytosol]

148. t_octanoate
   octanoate [boundary] ⇌ octanoate [cytosol]

149. t_Melibiose
   Melibiose [boundary] ⇌ Melibiose [cytosol]

150. t_Linolenate
   Linolenate [boundary] ⇌ Linolenate [cytosol]

151. t_Amylose
   Amylose [boundary] ⇌ Amylose [cytosol]

152. t_Linoleate
   Linoleate [boundary] ⇌ Linoleate [cytosol]

153. t_Raffinose_Melitose
   Melitose [boundary] ⇌ Melitose [cytosol]

154. t_Isovaleric_acid
   Isovaleric acid [boundary] ⇌ Isovaleric acid [cytosol]

155. t_H2O2
   H2O2 [boundary] ⇌ H2O2 [cytosol]

156. NADH dehydrogenase (ubiquinone-8 & 3 protons) (periplasm), EC 1.6.5.3
   NADH [cytosol] + 4 H+ [cytosol] + Ubiquinone-8 [cytosol] → NAD [cytosol] + Ubiquinol-8 [cytosol] + 3 H+ [extracellularC]

157. NADH:ubiquinone oxidoreductase, EC 1.6.5.3, 1.6.99.3
   QH2 [cytosol] → Q [cytosol] + 2 H+ [extracellularC]

158. NADH dehydrogenase (ubiquinone-8 & 4 protons), EC 1.6.5.3
   NADH [cytosol] + 5 H+ [cytosol] + Ubiquinone-8 [cytosol] → NAD [cytosol] + Ubiquinol-8 [cytosol] + 4 H+ [extracellularC]

159. NADH dehydrogenase (methylmenaquinone-7 & 4 protons), EC 1.6.5.3
   NADH [cytosol] + 5 H+ [cytosol] + methylmenaquinone 7 [cytosol] → NAD [cytosol] + methymenaquinol 7 [cytosol] + 4 H+ [extracellularC]

160. NADH dehydrogenase (ubiquinone-8 & 3.5 protons), EC 1.6.5.3
   NADH [cytosol] + 4.5 H+ [cytosol] + Ubiquinone-8 [cytosol] → NAD [cytosol] + Ubiquinol-8 [cytosol] + 3.5 H+ [extracellularC]

161. t_Sulfite
   Sulfite [boundary] ⇌ Sulfite [cytosol]

162. t_Nitrogen
   N2 [boundary] ⇌ N2 [cytosol]